1-deoxy-D-xylulose 5-phosphate biosynthesis in Marinimicrobium koreense

Class: Metabolic intermediate biosynthesis. Proteins placed by automatic annotation (unreviewed entries).

Sub-pathway: 1-deoxy-D-xylulose 5-phosphate from D-glyceraldehyde 3-phosphate and pyruvate
Step 1 of 1: 1-deoxy-D-xylulose-5-phosphate synthase (EC 2.2.1.7). Genes: dxs (EDC38_1750, A0A3N1P0J1)
  D-glyceraldehyde 3-phosphate + pyruvate + H(+) = 1-deoxy-D-xylulose 5-phosphate + CO2 [RHEA:12605]
